Organism: Desulfallas thermosapovorans DSM 6562. Proteins placed by automatic annotation (unreviewed entries).

Sub-pathway: AMP from IMP
Step 1 of 2: adenylosuccinate synthase (EC 6.3.4.4). Genes: purA (LX24_00906, A0A5S4ZUR2)
  IMP + L-aspartate + GTP = N(6)-(1,2-dicarboxyethyl)-AMP + GDP + phosphate + 2 H(+) [RHEA:15753]
Step 2 of 2: adenylosuccinate lyase (EC 4.3.2.2). Genes: LX24_01233 (A0A5S4ZUB2)
  (2S)-2-[5-amino-1-(5-phospho-beta-D-ribosyl)imidazole-4-carboxamido]succinate = 5-amino-1-(5-phospho-beta-D-ribosyl)imidazole-4-carboxamide + fumarate [RHEA:23920]
  N(6)-(1,2-dicarboxyethyl)-AMP = fumarate + AMP [RHEA:16853]

Pathway: AMP biosynthesis via de novo pathway (purine metabolism) in Desulfallas thermosapovorans DSM 6562.
